A KEGG organism pathway
Organism: Tolypothrix sp. PCC 7910 (Prokaryotes > Bacteria > Cyanobacteriota > Tolypothrix)
The steps and any description are KEGG's general ones. This genome's genes are matched to them by orthology.

[Genes]
HCG51_01960: 16S ribosomal RNA [K01977]
HCG51_05215: 16S ribosomal RNA [K01977]
HCG51_08265: 16S ribosomal RNA [K01977]
HCG51_23590: 16S ribosomal RNA [K01977]
HCG51_28840: 16S ribosomal RNA [K01977]
HCG51_01965: 23S ribosomal RNA [K01980]
HCG51_05210: 23S ribosomal RNA [K01980]
HCG51_08250: 23S ribosomal RNA [K01980]
HCG51_23605: 23S ribosomal RNA [K01980]
HCG51_28855: 23S ribosomal RNA [K01980]
rrf (HCG51_01970): 5S ribosomal RNA [K01985]
rrf (HCG51_05205): 5S ribosomal RNA [K01985]
rrf (HCG51_08245): 5S ribosomal RNA [K01985]
rrf (HCG51_23610): 5S ribosomal RNA [K01985]
rrf (HCG51_28860): 5S ribosomal RNA [K01985]
HCG51_05240: 30S ribosomal protein S1 [K02945]
HCG51_09050: 30S ribosomal protein S1 [K02945]
rpsB (HCG51_17140): 30S ribosomal protein S2 [K02967]
rpsC (HCG51_30455): 30S ribosomal protein S3 [K02982]
rpsD (HCG51_13370): 30S ribosomal protein S4 [K02986]
rpsE (HCG51_30505): 30S ribosomal protein S5 [K02988]
HCG51_22770: 30S ribosomal protein S6 [K02990]
rpsG (HCG51_11715): 30S ribosomal protein S7 [K02992]
rpsH (HCG51_30490): 30S ribosomal protein S8 [K02994]
rpsI (HCG51_30565): 30S ribosomal protein S9 [K02996]
rpsJ (HCG51_11730): 30S ribosomal protein S10 [K02946]
rpsK (HCG51_30540): 30S ribosomal protein S11 [K02948]
HCG51_11710: 30S ribosomal protein S12 [K02950]
rpsM (HCG51_30535): 30S ribosomal protein S13 [K02952]
rpsN (HCG51_20755): 30S ribosomal protein S14 [K02954]
rpsO (HCG51_07265): 30S ribosomal protein S15 [K02956]
rpsP (HCG51_06605): 30S ribosomal protein S16 [K02959]
rpsQ (HCG51_30470): 30S ribosomal protein S17 [K02961]
HCG51_27735: 30S ribosomal protein S18 [K02963]
rpsS (HCG51_30445): 30S ribosomal protein S19 [K02965]
HCG51_12330: 30S ribosomal protein S20 [K02968]
HCG51_00970: 30S ribosomal protein S21 [K02970]
HCG51_06595: 30S ribosomal protein S21 [K02970]
HCG51_29300: 30S ribosomal protein S21 [K02970]
HCG51_32620: 30S ribosomal protein S21 [K02970]
HCG51_07105: 30S ribosomal protein PSRP-3 [K19032]
rplA (HCG51_13890): 50S ribosomal protein L1 [K02863]
rplB (HCG51_30440): 50S ribosomal protein L2 [K02886]
HCG51_30425: 50S ribosomal protein L3 [K02906]
rplD (HCG51_30430): 50S ribosomal protein L4 [K02926]
rplE (HCG51_30485): 50S ribosomal protein L5 [K02931]
rplF (HCG51_30495): 50S ribosomal protein L6 [K02933]
rplI (HCG51_09375): 50S ribosomal protein L9 [K02939]
HCG51_13895: 50S ribosomal protein L10 [K02864]
rplK (HCG51_13885): 50S ribosomal protein L11 [K02867]
rplL (HCG51_02910): 50S ribosomal protein L7/L12 [K02935]
rplL (HCG51_13900): 50S ribosomal protein L7/L12 [K02935]
HCG51_22595: ribosomal protein L7/L12 [K02935]
rplM (HCG51_30560): 50S ribosomal protein L13 [K02871]
rplN (HCG51_30475): 50S ribosomal protein L14 [K02874]
HCG51_30510: 50S ribosomal protein L15 [K02876]
rplP (HCG51_30460): 50S ribosomal protein L16 [K02878]
rplQ (HCG51_30550): 50S ribosomal protein L17 [K02879]
HCG51_30500: 50S ribosomal protein L18 [K02881]
rplS (HCG51_13865): 50S ribosomal protein L19 [K02884]
rplT (HCG51_19535): 50S ribosomal protein L20 [K02887]
rplU (HCG51_20590): 50S ribosomal protein L21 [K02888]
rplV (HCG51_30450): 50S ribosomal protein L22 [K02890]
HCG51_30435: 50S ribosomal protein L23 [K02892]
HCG51_30480: 50S ribosomal protein L24 [K02895]
rplY (HCG51_26590): 50S ribosomal protein L25 [K02897]
rpmA (HCG51_20585): 50S ribosomal protein L27 [K02899]
HCG51_29060: 50S ribosomal protein L28 [K02902]
HCG51_30465: 50S ribosomal protein L29 [K02904]
rpmE (HCG51_30570): 50S ribosomal protein L31 [K02909]
HCG51_09145: 50S ribosomal protein L32 [K02911]
rpmG (HCG51_27730): 50S ribosomal protein L33 [K02913]
rpmH (HCG51_09675): 50S ribosomal protein L34 [K02914]
rpmI (HCG51_19540): 50S ribosomal protein L35 [K02916]
rpmJ (HCG51_30530): 50S ribosomal protein L36 [K02919]

The pathway described above: Ribosome - Tolypothrix sp. PCC 7910
KEGG pathway toq03010
Class: Genetic Information Processing > Translation
